Ruminococcus bovis JE7A12
=========================

Carbohydrate-active enzymes of this genome, by CAZy family (locus or protein name [GenBank protein]).
Taxonomy ID: 2564099
Lineage: cellular organisms; Bacteria; Bacillati; Bacillota; Clostridia; Eubacteriales; Oscillospiraceae; Ruminococcus
Glycoside Hydrolases (GH) in 23 proteins; GlycosylTransferases (GT) in 27 proteins; Carbohydrate Esterases (CE) in 2 proteins; Carbohydrate-Binding Modules (CBM) in 17 proteins

GH3
  E5Z56_06315 [QCT06998.1]
GH13
  E5Z56_01070 [QCT06043.1]
  E5Z56_00530 [QCT05941.1]
  E5Z56_04175 [QCT07981.1]
  E5Z56_01315 [QCT06087.1]
  E5Z56_07250 [QCT07168.1]
  E5Z56_04705 [QCT06708.1]
  E5Z56_05830 [QCT06911.1]
  E5Z56_05765 [QCT06898.1]
GH13+CBM26
  E5Z56_02515 [QCT06294.1]
GH13+CBM26+CBM26
  E5Z56_01080 [QCT06045.1]
GH23
  E5Z56_06775 [QCT07087.1]
GH25
  E5Z56_02620 [QCT06313.1]
  E5Z56_03530 [QCT06482.1]
  E5Z56_03130 [QCT06404.1]
GH31
  E5Z56_00580 [QCT05950.1]
GH77
  E5Z56_05000 (MalQ) [QCT06756.1]
GT2
  E5Z56_06065 [QCT06953.1]
  E5Z56_01280 [QCT06080.1]
  E5Z56_10615 (fragment) [QCT07779.1]
  E5Z56_10620 (fragment) [QCT07780.1]
  E5Z56_01710 [QCT06162.1]
  E5Z56_06080 [QCT06956.1]
  E5Z56_04575 [QCT06683.1]
  E5Z56_01720 [QCT06164.1]
  E5Z56_01060 [QCT06041.1]
  E5Z56_01715 [QCT06163.1]
  E5Z56_01740 [QCT06167.1]
GT4
  E5Z56_01730 [QCT07964.1]
  E5Z56_06055 [QCT06951.1]
  E5Z56_01745 [QCT06168.1]
  E5Z56_06070 [QCT06954.1]
  E5Z56_06060 [QCT06952.1]
  E5Z56_01750 [QCT06169.1]
GT5
  E5Z56_07110 (GlgA) [QCT07141.1]
GT28
  E5Z56_06225 (MurG) [QCT06982.1]
  E5Z56_05775 [QCT06900.1]
GT35
  E5Z56_04995 [QCT06755.1]
GT51
  E5Z56_07360 [QCT07186.1]
GT119
  E5Z56_06220 [QCT08000.1]
  E5Z56_09570 [QCT07589.1]
  E5Z56_03940 [QCT06562.1]
GT122
  E5Z56_06075 [QCT06955.1]
  E5Z56_01735 [QCT06166.1]
CE4
  E5Z56_03450 [QCT06466.1]
  E5Z56_06805 [QCT07090.1]
CBM21+CBM21
  E5Z56_08265 [QCT07351.1]
  E5Z56_07675 [QCT07244.1]
CBM25+CBM25+CBM25
  E5Z56_07550 [QCT07220.1]
CBM26
  E5Z56_07245 [QCT07167.1]
CBM26+CBM26
  E5Z56_10630 [QCT07782.1]
CBM26+CBM74
  E5Z56_09055 [QCT07491.1]
  E5Z56_05785 [QCT06902.1]
CBM34+GH13
  E5Z56_01610 [QCT06143.1]
CBM48+GH13
  E5Z56_10450 (PulA) [QCT07748.1]
  E5Z56_00265 (PulA) [QCT05892.1]
  E5Z56_00270 (PulA) [QCT05893.1]
  E5Z56_06420 (PulA) [QCT07019.1]
  E5Z56_00660 (GlgB) [QCT05966.1]